Organism: Spirosoma terrae. Proteins placed by automatic annotation (unreviewed entries).

Member: aldose 1-epimerase (EC 5.1.3.3). Genes: GK108_08775 (A0A6L9L393), GK108_04975 (A0A6L9L7B9)
  alpha-D-glucose = beta-D-glucose [RHEA:10264]

Pathway: hexose metabolism (carbohydrate metabolism) in Spirosoma terrae.
